MapMan bin: Vesicle trafficking > retrograde trafficking > Retromer-mediated protein recycling > BLOC-1 regulatory complex > component BLOS2
Species: Marchantia polymorpha
Database: MapMan bin assignment (MapMan store resource 538)
Identifier: 22.2.4.3.2
Parent bin: Vesicle trafficking > retrograde trafficking > Retromer-mediated protein recycling > BLOC-1 regulatory complex

Genes assigned to this bin (1):
- mapoly0015s0174
